Peptidoglycan biosynthesis in Actinobacillus ureae ATCC 25976

Class: Cell wall biogenesis. Proteins placed by automatic annotation (unreviewed entries).

Member: D-alanine--D-alanine ligase (EC 6.3.2.4). Genes: ddl (HMPREF0027_0716, E8KFU9)
  2 D-alanine + ATP = D-alanyl-D-alanine + ADP + phosphate + H(+) [RHEA:11224]
Member: UDP-N-acetylmuramate dehydrogenase (EC 1.3.1.98). Genes: murB (HMPREF0027_2404, E8KKN7)
  UDP-N-acetyl-alpha-D-muramate + NADP(+) = UDP-N-acetyl-3-O-(1-carboxyvinyl)-alpha-D-glucosamine + NADPH + H(+) [RHEA:12248]
Member: glutamate racemase (EC 5.1.1.3). Genes: murI (HMPREF0027_2272, E8KKA5)
  L-glutamate = D-glutamate [RHEA:12813]
Member: UDP-N-acetylmuramoyl-L-alanine--D-glutamate ligase (EC 6.3.2.9). Genes: murD (HMPREF0027_0712, E8KFU5)
  UDP-N-acetyl-alpha-D-muramoyl-L-alanine + D-glutamate + ATP = UDP-N-acetyl-alpha-D-muramoyl-L-alanyl-D-glutamate + ADP + phosphate + H(+) [RHEA:16429]
Member: UDP-N-acetylglucosamine 1-carboxyvinyltransferase (EC 2.5.1.7). Genes: murA (HMPREF0027_2055, E8KJN8)
  phosphoenolpyruvate + UDP-N-acetyl-alpha-D-glucosamine = UDP-N-acetyl-3-O-(1-carboxyvinyl)-alpha-D-glucosamine + phosphate [RHEA:18681]
Member: UDP-N-acetylmuramate--L-alanine ligase (EC 6.3.2.8). Genes: murC (HMPREF0027_0715, E8KFU8)
  UDP-N-acetyl-alpha-D-muramate + L-alanine + ATP = UDP-N-acetyl-alpha-D-muramoyl-L-alanine + ADP + phosphate + H(+) [RHEA:23372]
Member: UDP-N-acetylmuramoyl-L-alanyl-D-glutamate--2,6-diaminopimelate ligase (EC 6.3.2.13). Genes: murE (HMPREF0027_0709, E8KFU2)
  UDP-N-acetyl-alpha-D-muramoyl-L-alanyl-D-glutamate + meso-2,6-diaminopimelate + ATP = UDP-N-acetyl-alpha-D-muramoyl-L-alanyl-gamma-D-glutamyl-meso-2,6-diaminopimelate + ADP + phosphate + H(+) [RHEA:23676]
Member: peptidoglycan glycosyltransferase (EC 2.4.99.28). Genes: mrdB (HMPREF0027_0039, E8KDX2), ftsW (HMPREF0027_0713, E8KFU6), mtgA (HMPREF0027_0971, E8KGK4), HMPREF0027_1777 (E8KIW0), mrcB (HMPREF0027_2297, E8KKD0)
  [GlcNAc-(1->4)-Mur2Ac(oyl-L-Ala-gamma-D-Glu-L-Lys-D-Ala-D-Ala)](n)-di-trans,octa-cis-undecaprenyl diphosphate + beta-D-GlcNAc-(1->4)-Mur2Ac(oyl-L-Ala-gamma-D-Glu-L-Lys-D-Ala-D-Ala)-di-trans,octa-cis-undecaprenyl diphosphate = [GlcNAc-(1->4)-Mur2Ac(oyl-L-Ala-gamma-D-Glu-L-Lys-D-Ala-D-Ala)](n+1)-di-trans,octa-cis-undecaprenyl diphosphate + di-trans,octa-cis-undecaprenyl diphosphate + H(+) [RHEA:23708]
Member: UDP-N-acetylmuramoyl-tripeptide--D-alanyl-D-alanine ligase (EC 6.3.2.10). Genes: murF (HMPREF0027_0710, E8KFU3)
  D-alanyl-D-alanine + UDP-N-acetyl-alpha-D-muramoyl-L-alanyl-gamma-D-glutamyl-meso-2,6-diaminopimelate + ATP = UDP-N-acetyl-alpha-D-muramoyl-L-alanyl-gamma-D-glutamyl-meso-2,6-diaminopimeloyl-D-alanyl-D-alanine + ADP + phosphate + H(+) [RHEA:28374]
Member: phospho-N-acetylmuramoyl-pentapeptide-transferase (EC 2.7.8.13). Genes: mraY (HMPREF0027_0711, E8KFU4)
  UDP-N-acetyl-alpha-D-muramoyl-L-alanyl-gamma-D-glutamyl-meso-2,6-diaminopimeloyl-D-alanyl-D-alanine + di-trans,octa-cis-undecaprenyl phosphate = di-trans,octa-cis-undecaprenyl diphospho-N-acetyl-alpha-D-muramoyl-L-alanyl-D-glutamyl-meso-2,6-diaminopimeloyl-D-alanyl-D-alanine + UMP [RHEA:28386]
Member: undecaprenyldiphospho-muramoylpentapeptide beta-N-acetylglucosaminyltransferase (EC 2.4.1.227). Genes: murG (HMPREF0027_0714, E8KFU7)
  di-trans,octa-cis-undecaprenyl diphospho-N-acetyl-alpha-D-muramoyl-L-alanyl-D-glutamyl-meso-2,6-diaminopimeloyl-D-alanyl-D-alanine + UDP-N-acetyl-alpha-D-glucosamine = di-trans,octa-cis-undecaprenyl diphospho-[N-acetyl-alpha-D-glucosaminyl-(1->4)]-N-acetyl-alpha-D-muramoyl-L-alanyl-D-glutamyl-meso-2,6-diaminopimeloyl-D-alanyl-D-alanine + UDP + H(+) [RHEA:31227]
Other members. Genes: mrdA (HMPREF0027_0038, E8KDX1), HMPREF0027_0041 (E8KDX4), ftsI (HMPREF0027_0708, E8KFU1), HMPREF0027_1851 (E8KJ34), mviN (HMPREF0027_2369, E8KKK2)
